A KEGG organism pathway
Organism: Rhinichthys klamathensis goyatoka (western speckled dace) (Eukaryotes > Animals > Fishes > Cypriniformes)
The steps and any description are KEGG's general ones. This genome's genes are matched to them by orthology.

## Interactions and regulation (reference wiring, genes placed by orthology)
L-Leucine inhibits sesn2.
sesn2 inhibits mios group (mios, seh1l, wdr24, sec13, 130077502 [SEH1]).
mios group inhibits depdc5/nprl3.
depdc5/nprl3 inhibits rraga.
rraga binds rragcb/rragca/rragd.
L-Arginine inhibits castor1.
castor1 inhibits mios group.
castor1 binds castor2.
slc7a5 binds slc3a2b/130103377 [SLC3A2]/zgc:158423.
AMP activates prkaa1/prkaa2.
prkaa1/prkaa2 activates the complex of tsc1a/tsc1b/tsc2 + tbc1d7 by phosphorylation.
prkaa1/prkaa2 inhibits mtor by phosphorylation.
The complex of tsc1a/tsc1b/tsc2 + tbc1d7 inhibits rheb.
rheb activates mtor.
mtor binds mlst8, telo2, rptor and tti1.
mtor activates clip1a/clip1b, grb10a/grb10b, lpin1a group (lpin1a, lpin2, lpin1b, zgc:123305) and rps6kb1b/rps6kb1a by phosphorylation.
mtor inhibits ulk1b/ulk1a/ulk2 and eif4ebp1 by phosphorylation.
telo2 binds tti1.
eif4ebp1 inhibits eif4ea group (eif4ea, eif4e1b, eif4e1c, eif4e2, eif4eb, eif4e2rs1).
rps6kb1b/rps6kb1a activates eif4ba/eif4bb and rps6 by phosphorylation.
The complex of stk11 + strada/stradb + cab39l/cab39 activates prkaa1/prkaa2 by phosphorylation.
slc38a9 activates lamtor1 group (lamtor1, lamtor2, lamtor3, lamtor4, lamtor5).
lamtor1 group activates the complex of rraga + rragcb/rragca/rragd.
The complex of rraga + rragcb/rragca/rragd activates mtor.
atp6v1aa group (atp6v1aa, atp6v1ab, atp6v1b2a, atp6v1b2b, atp6v1c1b, atp6v1c2, atp6v1c1a, atp6v1d, atp6v1e1b, atp6v1e1a, atp6v1f, atp6v1g1, atp6v1h) activates lamtor1 group.
fnip2 binds flcn.
The complex of flcn + fnip2 activates the complex of rraga + rragcb/rragca/rragd.
skp2 inhibits rraga by ubiquitination.
rnf152 inhibits rraga by ubiquitination.
wnt1 group (wnt1, wnt2, wnt2bb, wnt2ba, wnt3, wnt3a, wnt4b, wnt5a, wnt5b, wnt6b, wnt6a, wnt7ba, wnt7bb, wnt7aa, wnt7ab, wnt9b, wnt9a, wnt10b, wnt10a, wnt11f2, wnt11, wnt16) activates the complex of fzd7a group (fzd7a, fzd1, fzd7b, fzd2, fzd3b, fzd3a, fzd4, fzd5, fzd8a, fzd8b, fzd6, fzd9b, fzd9a, fzd10) + lrp6/lrp5.
The complex of fzd7a group + lrp6/lrp5 activates dvl1a group (dvl1a, dvl1b, dvl2, dvl3a, 130069957 [DVL], 130071252 [DVL]).
dvl1a group inhibits gsk3ba/gsk3bb.
gsk3ba/gsk3bb activates the complex of tsc1a/tsc1b/tsc2 + tbc1d7 by phosphorylation.
tnfa activates tnfrsf1a.
fzd7a group binds lrp6/lrp5.
ddit4 activates the complex of tsc1a/tsc1b/tsc2 + tbc1d7.
deptor/si:dkeyp-97e7.9 inhibits mtor.
ptenb/ptena inhibits Phosphatidylinositol-3,4,5-trisphosphate by phosphorylation.
Phosphatidylinositol-3,4,5-trisphosphate activates pdpk1a/pdpk1b.
pdpk1a/pdpk1b activates akt3a group (akt3a, akt2, akt1, 130086533 [AKT]) by phosphorylation.
akt3a group activates chuk.
akt3a group inhibits akt1s1 and the complex of tsc1a/tsc1b/tsc2 + tbc1d7 by phosphorylation.
akt1s1 inhibits rptor and mtor.
chuk activates mtor by phosphorylation.
mtor binds rictora/rictorb.
mtor activates rhoaa group (rhoaa, rhoab, rhocb, rhoca, rhoac, 130072741 [RHOA]), prkcab group (prkcab, prkcbb, prkcba, prkcg) and sgk1/sgk2b/si:ch211-195b13.1 by phosphorylation.
rictora/rictorb binds mapkap1 and prr5b group (prr5b, prr5l, prr5a, 130077140 [PRR5]).
igf1 group (igf1, ins, insb, 130088398 [INS]) activates igf1ra group (igf1ra, igf1rb, insra, insrb).
igf1ra group activates grb2b/grb2a and irs1.
grb2b/grb2a activates sos1/sos2.
sos1/sos2 activates hrasa group (hrasa, hrasb, kras, nras, zgc:55558).
hrasa group activates braf/raf1a/raf1b.
braf/raf1a/raf1b activates map2k1/map2k2a by phosphorylation.
map2k1/map2k2a activates mapk1/mapk3 by phosphorylation.
mapk1/mapk3 activates rps6ka1 group (rps6ka1, rps6kal, rps6ka3a, rps6ka3b, rps6ka2) by phosphorylation.
mapk1/mapk3 inhibits the complex of tsc1a/tsc1b/tsc2 + tbc1d7 by phosphorylation.
rps6ka1 group inhibits the complex of tsc1a/tsc1b/tsc2 + tbc1d7 by phosphorylation.
irs1 activates pik3cd group (pik3cd, pik3ca, pik3cb, pik3r2, pik3r1, 130091371 [PIK3R1_2_3]) by phosphorylation.
pik3cd group activates Phosphatidylinositol-3,4,5-trisphosphate.
pik3cd group activates mtor by phosphorylation.
grb10a/grb10b inhibits igf1ra group.
rps6kb1b/rps6kb1a inhibits irs1 by phosphorylation.

## Genes
wnt2 (130088090): wingless-type MMTV integration site family, member 2 [K00182]
wnt2bb (130094533): wingless-type MMTV integration site family, member 2 [K00182]
wnt2ba (130104168): wingless-type MMTV integration site family, member 2 [K00182]
wnt3 (130088645): wingless-type MMTV integration site family, member 3 [K00312]
wnt3a (130099352): wingless-type MMTV integration site family, member 3 [K00312]
wnt4b (130090846): wingless-type MMTV integration site family, member 4 [K00408]
wnt5a (130075711): wingless-type MMTV integration site family, member 5 [K00444]
wnt5b (130079709): wingless-type MMTV integration site family, member 5 [K00444]
wnt6b (130076664): wingless-type MMTV integration site family, member 6 [K00445]
wnt6a (130101358): wingless-type MMTV integration site family, member 6 [K00445]
wnt7ba (130072298): wingless-type MMTV integration site family, member 7 [K00572]
wnt7bb (130078144): wingless-type MMTV integration site family, member 7 [K00572]
wnt7aa (130085580): wingless-type MMTV integration site family, member 7 [K00572]
wnt7ab (130091254): wingless-type MMTV integration site family, member 7 [K00572]
pik3cd (130074061): phosphatidylinositol 4,5-bisphosphate 3-kinase catalytic subunit delta isoform [K00922; EC 2.7.1.153]
pik3ca (130083550): phosphatidylinositol 4,5-bisphosphate 3-kinase catalytic subunit alpha isoform [K00922; EC 2.7.1.153]
pik3cb (130104548): phosphatidylinositol 4,5-bisphosphate 3-kinase catalytic subunit beta isoform isoform X1 [K00922; EC 2.7.1.153]
wnt9b (130076078): wingless-type MMTV integration site family, member 9 [K01064]
wnt9a (130099054): wingless-type MMTV integration site family, member 9 [K01064]
ptenb (130086854): phosphatidylinositol-3,4,5-trisphosphate 3-phosphatase and dual-specificity protein phosphatase PTEN [K01110; EC 3.1.3.16, 3.1.3.48, 3.1.3.67]
ptena (130097443): phosphatidylinositol-3,4,5-trisphosphate 3-phosphatase and dual-specificity protein phosphatase PTEN [K01110; EC 3.1.3.16, 3.1.3.48, 3.1.3.67]
wnt10b (130073450): wingless-type MMTV integration site family, member 10 [K01357]
wnt10a (130076673): wingless-type MMTV integration site family, member 10 [K01357]
wnt11f2 (130072626): wingless-type MMTV integration site family, member 11 [K01384]
wnt11 (130105516): wingless-type MMTV integration site family, member 11 [K01384]
wnt16 (130089948): wingless-type MMTV integration site family, member 16 [K01558]
atp6v1h (130101709): V-type H+-transporting ATPase subunit H [K02144]
atp6v1aa (130071226): V-type H+-transporting ATPase subunit A [K02145; EC 7.1.2.2]
atp6v1ab (130083860): V-type H+-transporting ATPase subunit A [K02145; EC 7.1.2.2]
atp6v1b2a (130070589): V-type H+-transporting ATPase subunit B [K02147]
atp6v1b2b (130087061): V-type H+-transporting ATPase subunit B [K02147]
atp6v1c1b (130069801): V-type H+-transporting ATPase subunit C [K02148]
atp6v1c2 (130088873): V-type H+-transporting ATPase subunit C [K02148]
atp6v1c1a (130091509): V-type H+-transporting ATPase subunit C [K02148]
atp6v1d (130096173): V-type H+-transporting ATPase subunit D [K02149]
atp6v1e1b (130069517): V-type H+-transporting ATPase subunit E [K02150]
atp6v1e1a (130085291): V-type H+-transporting ATPase subunit E [K02150]
atp6v1f (130072241): V-type H+-transporting ATPase subunit F [K02151]
atp6v1g1 (130086769): V-type H+-transporting ATPase subunit G [K02152]
fzd2 (130072814): frizzled 2 [K02235]
fzd3b (130088992): frizzled 3 [K02329]
fzd3a (130102942): frizzled 3 [K02329]
130069957: segment polarity protein dishevelled [K02353]
130071252: segment polarity protein dishevelled [K02353]
dvl1a (130074400): segment polarity protein dishevelled [K02353]
dvl1b (130078807): segment polarity protein dishevelled [K02353]
dvl2 (130091450): segment polarity protein dishevelled [K02353]
dvl3a (130096649): segment polarity protein dishevelled [K02353]
fzd4 (130077658): frizzled-4 [K02354]
fzd5 (130076812): frizzled 5/8 [K02375]
fzd8a (130084463): frizzled 5/8 [K02375]
fzd8b (130087247): frizzled 5/8 [K02375]
fzd6 (130105971): frizzled 6 [K02376]
fzd7a (130085755): frizzled 1/7 [K02432]
fzd1 (130091531): frizzled 1/7 [K02432]
fzd7b (130101259): frizzled 1/7 [K02432]
pik3r2 (130070871): phosphatidylinositol 3-kinase regulatory subunit beta [K02649]
130091371: phosphatidylinositol 3-kinase regulatory subunit gamma isoform X1 [K02649]
pik3r1 (130099701): phosphatidylinositol 3-kinase regulatory subunit alpha isoform X1 [K02649]
prkcab (130084493): protein kinase C alpha type isoform X1 [K02677; EC 2.7.11.13]
hrasa (130086014): HRas proto-oncogene, GTPase a [K02833]
hrasb (130091247): HRas proto-oncogene, GTPase b [K02833]
fzd9b (130073771): frizzled-9b [K02842]
fzd9a (130099698): frizzled-9 [K02842]
fzd10 (130102047): frizzled-10 [K02842]
rps6 (130084948): small subunit ribosomal protein S6e [K02991]
lrp6 (130075323): low density lipoprotein receptor-related protein 5/6 [K03068]
lrp5 (130078107): low density lipoprotein receptor-related protein 5/6 [K03068]
gsk3ba (130076033): glycogen synthase kinase-3 beta isoform X1 [K03083; EC 2.7.11.26]
gsk3bb (130087289): glycogen synthase kinase 3 beta, genome duplicate b [K03083; EC 2.7.11.26]
sos1 (130077699): son of sevenless homolog 1 isoform X1 [K03099]
sos2 (130088251): son of sevenless homolog 2 [K03099]
tnfa (130087928): tumor necrosis factor a (TNF superfamily, member 2) [K03156]
tnfrsf1a (130070484): tumor necrosis factor receptor superfamily member 1A [K03158]
wnt1 (130073465): wingless-type MMTV integration site family, member 1 [K03209]
eif4ba (130084656): translation initiation factor 4B [K03258]
eif4bb (130087565): translation initiation factor 4B [K03258]
eif4ea (130075939): translation initiation factor 4E [K03259]
eif4e1b (130082443): translation initiation factor 4E [K03259]
eif4e1c (130083115): translation initiation factor 4E [K03259]
eif4e2 (130092400): translation initiation factor 4E [K03259]
eif4eb (130102907): translation initiation factor 4E [K03259]
eif4e2rs1 (130105724): translation initiation factor 4E [K03259]
skp2 (130096485): S-phase kinase-associated protein 2 isoform X1 [K03875]
grb2b (130075992): growth factor receptor-bound protein 2b [K04364]
grb2a (130081221): growth factor receptor-bound protein 2a isoform X1 [K04364]
braf (130089912): serine/threonine-protein kinase B-raf isoform X1 [K04365; EC 2.7.11.1]
raf1a (130094731): raf-1 proto-oncogene, serine/threonine kinase a isoform X1 [K04366; EC 2.7.11.1]
raf1b (130100901): RAF proto-oncogene serine/threonine-protein kinase isoform X1 [K04366; EC 2.7.11.1]
map2k1 (130087752): dual specificity mitogen-activated protein kinase kinase 1 [K04368; EC 2.7.12.2]
map2k2a (130089196): dual specificity mitogen-activated protein kinase kinase 2a [K04369; EC 2.7.12.2]
lamtor3 (130102926): ragulator complex protein LAMTOR3 [K04370]
mapk1 (130088093): mitogen-activated protein kinase 1 [K04371; EC 2.7.11.24]
mapk3 (130090659): mitogen-activated protein kinase 3 [K04371; EC 2.7.11.24]
rps6ka1 (130069874): ribosomal protein S6 kinase alpha-1 isoform X1 [K04373; EC 2.7.11.1]
rps6kal (130070697): ribosomal protein S6 kinase alpha-6 [K04373; EC 2.7.11.1]
rps6ka3a (130071246): ribosomal protein S6 kinase alpha-1 isoform X1 [K04373; EC 2.7.11.1]
rps6ka3b (130083924): ribosomal protein S6 kinase alpha-3 isoform X1 [K04373; EC 2.7.11.1]
rps6ka2 (130084204): ribosomal protein S6 kinase alpha-2 [K04373; EC 2.7.11.1]
akt3a (130073024): RAC-gamma serine/threonine-protein kinase [K04456; EC 2.7.11.1]
akt2 (130078309): RAC-beta serine/threonine-protein kinase [K04456; EC 2.7.11.1]
akt1 (130085687): RAC-alpha serine/threonine-protein kinase [K04456; EC 2.7.11.1]
130086533: RAC-alpha serine\/threonine-protein kinase isoform X1 [K04456; EC 2.7.11.1]
chuk (130089640): inhibitor of nuclear factor kappa-B kinase subunit alpha [K04467; EC 2.7.11.10]
130072741: Ras homolog gene family, member A [K04513]
rhoaa (130091644): rho-related GTP-binding protein RhoA-A [K04513]
rhoab (130094564): rho-related GTP-binding protein RhoA-B [K04513]
rhocb (130094565): rho-related GTP-binding protein RhoA-D [K04513]
rhoca (130104170): ras homolog family member Ca [K04513]
rhoac (130104215): rho-related GTP-binding protein RhoA-C [K04513]
ins (130072624): insulin [K04526]
insb (130075603): preproinsulin b [K04526]
130088398: insulin [K04526]
insra (130071496): insulin receptor a [K04527; EC 2.7.10.1]
insrb (130105744): insulin receptor b [K04527; EC 2.7.10.1]
rps6kb1b (130077801): ribosomal protein S6 kinase beta-1 [K04688; EC 2.7.11.1]
rps6kb1a (130082774): ribosomal protein S6 kinase beta-1 isoform X1 [K04688; EC 2.7.11.1]
igf1ra (130088147): insulin-like growth factor 1a receptor isoform X1 [K05087; EC 2.7.10.1]
igf1rb (130091356): insulin-like growth factor 1b receptor [K05087; EC 2.7.10.1]
igf1 (130072306): insulin-like growth factor I [K05459]
pdpk1a (130076607): 3-phosphoinositide-dependent protein kinase 1a [K06276; EC 2.7.11.1]
pdpk1b (130103344): 3-phosphoinositide dependent protein kinase 1b [K06276; EC 2.7.11.1]
slc3a2b (130073992): solute carrier family 3 member 2b [K06519]
130103377: 4F2 cell-surface antigen heavy chain-like [K06519]
zgc:158423 (130103379): 4F2 cell-surface antigen heavy chain [K06519]
prkaa1 (130078289): 5'-AMP-activated protein kinase catalytic subunit alpha-1 [K07198; EC 2.7.11.31]
prkaa2 (130096131): 5'-AMP-activated protein kinase catalytic subunit alpha-2 [K07198; EC 2.7.11.31]
mtor (130081999): serine/threonine-protein kinase mTOR [K07203; EC 2.7.11.1]
rptor (130081184): regulatory associated protein of mTOR [K07204]
eif4ebp1 (130096449): eukaryotic translation initiation factor 4E binding protein 1 [K07205]
tsc1a (130089808): tuberous sclerosis 1 [K07206]
tsc1b (130102240): tuberous sclerosis 1 [K07206]
tsc2 (130070041): tuberous sclerosis 2 [K07207]
rheb (130096934): Ras homolog enriched in brain [K07208]
stk11 (130103362): serine/threonine-protein kinase STK11 [K07298; EC 2.7.11.1]
zgc:55558 (130075255): GTPase KRas [K07827]
kras (130086042): GTPase KRas isoform X1 [K07827]
nras (130091702): GTPase NRas [K07828]
mlst8 (130088572): target of rapamycin complex subunit LST8 [K08266]
rictora (130088172): rapamycin-insensitive companion of mTOR [K08267]
rictorb (130096451): rapamycin-insensitive companion of mTOR [K08267]
ulk2 (130096684): serine\/threonine-protein kinase ULK2 isoform X1 [K08269; EC 2.7.11.1]
ddit4 (130079493): DNA-damage-inducible transcript 4 [K08270]
strada (130106239): STE20-related kinase adapter protein alpha isoform X1 [K08271]
cab39l (130078250): calcium binding protein 39 [K08272]
cab39 (130100482): calcium binding protein 39 [K08272]
flcn (130104030): folliculin [K09594]
clip1a (130082501): CAP-Gly domain-containing linker protein 1 isoform X1 [K10421]
clip1b (130094941): CAP-Gly domain-containing linker protein 1 isoform X1 [K10421]
telo2 (130103327): telomere length regulation protein [K11137]
sgk1 (130075303): serine\/threonine-protein kinase Sgk1 isoform X1 [K13302; EC 2.7.11.1]
si:ch211-195b13.1 (130087966): STKc_SGK domain-containing protein isoform X1 [K13302; EC 2.7.11.1]
sgk2b (130101924): serine\/threonine-protein kinase Sgk2b [K13302; EC 2.7.11.1]
slc7a5 (130085197): solute carrier family 7 (L-type amino acid transporter), member 5 [K13780]
sec13 (130094325): protein transport protein SEC13 [K14004]
130077502: nucleoporin SEH1 [K14299]
seh1l (130088019): nucleoporin SEH1 [K14299]
slc38a9 (130099764): solute carrier family 38 (sodium-coupled neutral amino acid transporter), member 9 [K14995]
rnf152 (130089367): E3 ubiquitin-protein ligase rnf152 [K15705; EC 2.3.2.27]
zgc:123305 (130072979): phosphatidate phosphatase LPIN [K15728; EC 3.1.3.4]
lpin1a (130100745): phosphatidate phosphatase LPIN [K15728; EC 3.1.3.4]
lpin2 (130101654): phosphatidate phosphatase LPIN [K15728; EC 3.1.3.4]
lpin1b (130103085): phosphatidate phosphatase LPIN [K15728; EC 3.1.3.4]
irs1 (130077911): insulin receptor substrate 1-B isoform X1 [K16172]
akt1s1 (130078619): proline-rich AKT1 substrate 1 [K16184]
rraga (130070703): Ras-related GTP-binding protein A/B [K16185]
rragcb (130077357): Ras-related GTP-binding protein C/D [K16186]
rragca (130090892): Ras-related GTP-binding protein C/D [K16186]
rragd (130101471): Ras-related GTP-binding protein C/D [K16186]
lamtor5 (130094623): ragulator complex protein LAMTOR5 [K16344]
stradb (130076468): STE20-related kinase adapter protein beta [K17532]
prkcbb (130075873): protein kinase C beta type isoform X1 [K19662; EC 2.7.11.13]
prkcba (130096866): protein kinase C, beta a isoform X1 [K19662; EC 2.7.11.13]
prkcg (130103639): protein kinase C alpha type [K19663; EC 2.7.11.13]
grb10a (130076451): growth factor receptor-bound protein 10 [K20064]
grb10b (130089922): growth factor receptor-bound protein 10 [K20064]
sesn2 (130084263): sestrin 2 [K20394]
tbc1d7 (130100800): TBC1 domain family member 7 [K20396]
lamtor1 (130101179): ragulator complex protein LAMTOR1 [K20397]
lamtor2 (130091567): ragulator complex protein LAMTOR2 [K20398]
lamtor4 (130072242): ragulator complex protein LAMTOR4 [K20399]
fnip2 (130089522): folliculin-interacting protein 2 [K20401]
deptor (130070153): DEP domain-containing mTOR-interacting protein [K20402]
si:dkeyp-97e7.9 (130085624): DEP domain-containing mTOR-interacting protein [K20402]
tti1 (130069847): TELO2-interacting protein 1 [K20403]
depdc5 (130087106): SEA/GATOR complex protein SEA1/DEPDC5 [K20404]
nprl3 (130086691): nitrogen permease regulator 3 [K20406]
mios (130091558): SEA/GATOR complex protein SEA4/MIOS [K20407]
wdr24 (130103328): SEA/GATOR complex protein SEA2/WDR24 [K20408]
mapkap1 (130078562): target of rapamycin complex 2 subunit MAPKAP1/AVO1 [K20410]
prr5b (130075327): proline-rich protein 5 [K20411]
130077140: proline-rich protein 5 [K20411]
prr5l (130104465): proline-rich protein 5 [K20411]
prr5a (130104499): proline-rich protein 5 [K20411]
ulk1b (130078688): serine\/threonine-protein kinase ULK1 isoform X1 [K21357; EC 2.7.11.1]
ulk1a (130102039): serine\/threonine-protein kinase ULK1a isoform X1 [K21357; EC 2.7.11.1]
castor1 (130088126): cytosolic arginine sensor for mTORC1 subunit 1 [K23080]
castor2 (130082451): cytosolic arginine sensor for mTORC1 subunit 2 [K23081]

The pathway described above: mTOR signaling pathway - Rhinichthys klamathensis goyatoka (western speckled dace)
KEGG pathway rkg04150
Class: Environmental Information Processing > Signal transduction
